MapMan bin: Amino acid metabolism > degradation
Species: Triticum turgidum
Database: MapMan bin assignment (PLAZA 5.0)
Identifier: 4.2
Parent bin: Amino acid metabolism
Child terms with annotated genes: Amino acid metabolism > degradation > arginine (9); Amino acid metabolism > degradation > gamma-aminobutyrate (GABA) (10); Amino acid metabolism > degradation > proline (4); Amino acid metabolism > degradation > lysine (7); Amino acid metabolism > degradation > threonine (13); Amino acid metabolism > degradation > cysteine (11); Amino acid metabolism > degradation > branched-chain amino acid (45); Amino acid metabolism > degradation > aromatic amino acid (64); Amino acid metabolism > degradation > methionine (3)

Amino acid metabolism > degradation > arginine (9):
TRITD1Av1G210290, TRITD1Bv1G214170, TRITD2Av1G008130, TRITD2Bv1G011270, TRITD5Av1G234570, TRITD5Bv1G234110, TRITD6Av1G049280, TRITD6Av1G059970, TRITD6Bv1G069070

Amino acid metabolism > degradation > gamma-aminobutyrate (GABA) (10):
TRITD2Av1G246680, TRITD2Bv1G208440, TRITD3Bv1G120300, TRITD6Av1G053380, TRITD6Av1G059700, TRITD6Bv1G065250, TRITD7Av1G177890, TRITD7Av1G201530, TRITD7Bv1G139920, TRITD7Bv1G143870

Amino acid metabolism > degradation > proline (4):
TRITD1Av1G135190, TRITD1Av1G204000, TRITD1Bv1G129290, TRITD1Bv1G198180

Amino acid metabolism > degradation > lysine (7):
TRITD1Av1G089780, TRITD1Bv1G093280, TRITD2Av1G258890, TRITD2Bv1G221460, TRITD5Bv1G127960, TRITD6Av1G205600, TRITD6Bv1G201220

Amino acid metabolism > degradation > threonine (13):
TRITD4Bv1G014010, TRITD5Av1G247030, TRITD5Av1G008570, TRITD5Av1G008650, TRITD2Bv1G205210, TRITD2Av1G244420, TRITD5Av1G247730, TRITD4Av1G192430, TRITD2Av1G226460, TRITD5Av1G247570, TRITD4Bv1G196480, TRITD4Bv1G196960, TRITD2Bv1G188590

Amino acid metabolism > degradation > cysteine (11):
TRITD3Bv1G119300, TRITD2Bv1G172220, TRITD6Av1G048650, TRITD6Bv1G061080, TRITD3Av1G166060, TRITD5Av1G023170, TRITD6Bv1G061070, TRITD5Bv1G027100, TRITD2Av1G208030, TRITD3Bv1G141690, TRITD3Av1G101900

Amino acid metabolism > degradation > branched-chain amino acid (45):
TRITD6Av1G223780, TRITD6Bv1G141530, TRITD1Av1G135590, TRITD4Bv1G142950, TRITD1Bv1G119550, TRITD2Av1G017370, TRITD1Bv1G129010, TRITD1Av1G125140, TRITD7Bv1G194540, TRITD1Bv1G121370, TRITD1Av1G114970, TRITD5Av1G249970, TRITD4Av1G230320, TRITD4Av1G220830, TRITD7Av1G030010, TRITD6Bv1G010090, TRITD7Av1G246510, TRITD4Bv1G199590, TRITD5Bv1G067050, TRITD1Bv1G129540, TRITD2Bv1G201800, TRITD2Av1G240730, TRITD1Bv1G056570, TRITD6Bv1G141540, TRITD1Bv1G025330,
TRITD5Av1G105500, TRITD5Av1G023860, TRITD3Av1G090620, TRITD7Av1G219490, TRITD4Bv1G024020, TRITD3Bv1G092970, TRITD1Av1G134920, TRITD2Bv1G023030, TRITD1Bv1G025160, TRITD5Bv1G086350, TRITD6Av1G006880, TRITD2Av1G263910, TRITD1Av1G043470, TRITD5Bv1G026030, TRITD2Bv1G226620, TRITD6Bv1G224270, TRITD1Av1G021870, TRITD4Av1G026820, TRITD6Av1G155590, TRITD6Av1G155600

Amino acid metabolism > degradation > aromatic amino acid (64):
TRITD6Av1G069110, TRITD7Av1G014610, TRITD6Av1G001790, TRITD1Bv1G165190, TRITD7Av1G014720, TRITD5Av1G174780, TRITD1Av1G013690, TRITD6Bv1G003060, TRITD1Av1G192940, TRITD6Av1G062350, TRITD2Av1G276650, TRITD7Av1G014570, TRITD7Av1G014750, TRITD7Av1G014670, TRITD5Av1G099940, TRITD1Av1G179020, TRITD3Bv1G188820, TRITD2Av1G276640, TRITD5Bv1G023240, TRITD4Av1G087710, TRITD3Bv1G183130, TRITD1Av1G006450, TRITD3Av1G208620, TRITD7Av1G248740, TRITD7Av1G208580,
TRITD7Av1G208560, TRITD7Av1G014740, TRITD1Bv1G017580, TRITD6Bv1G073520, TRITD3Bv1G004960, TRITD6Av1G202770, TRITD4Bv1G052040, TRITD3Av1G041630, TRITD1Bv1G165150, TRITD5Av1G022810, TRITD3Av1G000020, TRITD1Bv1G183110, TRITD6Bv1G074800, TRITD3Av1G237000, TRITD3Bv1G050030, TRITD3Bv1G270860, TRITD1Bv1G030970, TRITD7Bv1G161840, TRITD4Av1G261980, TRITD7Av1G000240, TRITD7Av1G014650, TRITD2Bv1G240700, TRITD7Av1G178630, TRITD5Bv1G023800, TRITD5Bv1G165270,
TRITD2Bv1G240710, TRITD2Bv1G266450, TRITD4Bv1G208050, TRITD7Av1G208540, TRITD3Bv1G218260, TRITD1Av1G023810, TRITD7Av1G014640, TRITD1Bv1G017570, TRITD6Bv1G197710, TRITD5Bv1G081950, TRITD5Av1G174760, TRITD7Bv1G139520, TRITD7Bv1G197220, TRITD5Bv1G165280

Amino acid metabolism > degradation > methionine (3):
TRITD1Av1G118450, TRITD1Bv1G117860, TRITD6Bv1G001230
